Cell Envelope Biosynthesis in Psychroserpens jangbogonensis PAMC 27130
Subsystem of EMBL GEMs Psychroserpens jangbogonensis PAMC 27130, a genome-scale metabolic model of Psychroserpens jangbogonensis PAMC 27130. It holds 119 reactions and 37 genes.
The model file names no subsystems; reactions are grouped by the subsystem or pathway that their identifiers have in BiGG, VMH, KEGG or MetaCyc, so a group may be only a fragment of its pathway.

1. 3-oxoacyl-[acyl-carrier-protein] reductase (n-C4:0) (3OAR40), EC 1.1.1.100
   Acetoacetyl-ACP + H+ + NADPH <=> (3R)-3-Hydroxyacyl-[acyl-carrier protein] + NADP+  (cytosol)
   Genes: WP_033958352.1 or WP_033961961.1

2. 3-hydroxyacyl-[acyl-carrier-protein] dehydratase (n-C4:0) (3HAD40), EC 4.2.1.58
   (3R)-3-Hydroxyacyl-[acyl-carrier protein] => But-2-enoyl-[acyl-carrier protein] + H2O  (cytosol)
   Genes: WP_033959445.1

3. Enoyl-[acyl-carrier-protein] reductase (NADH) (n-C4:0) (EAR40x), EC 2.3.1.-
   But-2-enoyl-[acyl-carrier protein] + H+ + NADH => Butyryl-ACP (n-C4:0ACP) + NAD+  (cytosol)
   Genes: WP_033956615.1 or WP_033961831.1

4. 3-oxoacyl-[acyl-carrier-protein] synthase (n-C6:0) (3OAS60), EC 2.3.1.86
   Butyryl-ACP (n-C4:0ACP) + H+ + Malonyl-[acyl-carrier protein] => 3-Oxohexanoyl-[acyl-carrier protein] + Acyl carrier protein + CO2  (cytosol)
   Genes: WP_033959184.1 or WP_033959403.1 or WP_033959444.1 or WP_033960427.1 or WP_033961437.1

5. 3-oxoacyl-[acyl-carrier-protein] reductase (n-C6:0) (3OAR60), EC 2.3.1.86
   3-Oxohexanoyl-[acyl-carrier protein] + H+ + NADPH <=> (R)-3-Hydroxyhexanoyl-[acyl-carrier protein] + NADP+  (cytosol)
   Genes: WP_033958352.1 or WP_033961961.1

6. 3-hydroxyacyl-[acyl-carrier-protein] dehydratase (n-C6:0) (3HAD60), EC 4.2.1.59
   (R)-3-Hydroxyhexanoyl-[acyl-carrier protein] => H2O + Trans-Hex-2-enoyl-[acyl-carrier protein]  (cytosol)
   Genes: WP_033959445.1

7. Enoyl-[acyl-carrier-protein] reductase (NADH) (n-C6:0) (EAR60x), EC 2.3.1.-
   H+ + NADH + Trans-Hex-2-enoyl-[acyl-carrier protein] => Hexanoyl-ACP (n-C6:0ACP) + NAD+  (cytosol)
   Genes: WP_033956615.1 or WP_033961831.1

8. 3-oxoacyl-[acyl-carrier-protein] synthase (n-C8:0) (3OAS80), EC 2.3.1.86
   H+ + Hexanoyl-ACP (n-C6:0ACP) + Malonyl-[acyl-carrier protein] => 3-Oxooctanoyl-[acyl-carrier protein] + Acyl carrier protein + CO2  (cytosol)
   Genes: WP_033959184.1 or WP_033959403.1 or WP_033959444.1 or WP_033960427.1 or WP_033961437.1

9. 3-oxoacyl-[acyl-carrier-protein] reductase (n-C8:0) (3OAR80), EC 2.3.1.86
   3-Oxooctanoyl-[acyl-carrier protein] + H+ + NADPH <=> (R)-3-Hydroxyoctanoyl-[acyl-carrier protein] + NADP+  (cytosol)
   Genes: WP_033958352.1 or WP_033961961.1

10. 3-hydroxyacyl-[acyl-carrier-protein] dehydratase (n-C8:0) (3HAD80), EC 4.2.1.59
   (R)-3-Hydroxyoctanoyl-[acyl-carrier protein] => H2O + Trans-Oct-2-enoyl-[acyl-carrier protein]  (cytosol)
   Genes: WP_033959445.1

11. Enoyl-[acyl-carrier-protein] reductase (NADH) (n-C8:0) (EAR80x), EC 2.3.1.-
   H+ + NADH + Trans-Oct-2-enoyl-[acyl-carrier protein] => NAD+ + Octanoyl-ACP (n-C8:0ACP)  (cytosol)
   Genes: WP_033956615.1 or WP_033961831.1

12. 3-oxoacyl-[acyl-carrier-protein] synthase (n-C10:0) (3OAS100), EC 2.3.1.86
   H+ + Malonyl-[acyl-carrier protein] + Octanoyl-ACP (n-C8:0ACP) => 3-Oxodecanoyl-[acyl-carrier protein] + Acyl carrier protein + CO2  (cytosol)
   Genes: WP_033959184.1 or WP_033959403.1 or WP_033959444.1 or WP_033960427.1 or WP_033961437.1

13. 3-oxoacyl-[acyl-carrier-protein] reductase (n-C10:0) (3OAR100), EC 2.3.1.86
   3-Oxodecanoyl-[acyl-carrier protein] + H+ + NADPH <=> (R)-3-Hydroxydecanoyl-[acyl-carrier protein] + NADP+  (cytosol)
   Genes: WP_033958352.1 or WP_033961961.1

14. 3-hydroxyacyl-[acyl-carrier-protein] dehydratase (n-C10:0) (3HAD100), EC 4.2.1.59
   (R)-3-Hydroxydecanoyl-[acyl-carrier protein] => H2O + Trans-Dec-2-enoyl-[acyl-carrier protein]  (cytosol)
   Genes: WP_033959445.1

15. Enoyl-[acyl-carrier-protein] reductase (NADH) (n-C10:0) (EAR100x), EC 2.3.1.-
   H+ + NADH + Trans-Dec-2-enoyl-[acyl-carrier protein] => Decanoyl-ACP (n-C10:0ACP) + NAD+  (cytosol)
   Genes: WP_033956615.1 or WP_033961831.1

16. 3-oxoacyl-[acyl-carrier-protein] synthase (n-C12:0) (3OAS120), EC 2.3.1.86
   Decanoyl-ACP (n-C10:0ACP) + H+ + Malonyl-[acyl-carrier protein] => 3-Oxododecanoyl-[acyl-carrier protein] + Acyl carrier protein + CO2  (cytosol)
   Genes: WP_033959184.1 or WP_033959403.1 or WP_033959444.1 or WP_033960427.1 or WP_033961437.1

17. 3-oxoacyl-[acyl-carrier-protein] reductase (n-C12:0) (3OAR120), EC 2.3.1.86
   3-Oxododecanoyl-[acyl-carrier protein] + H+ + NADPH <=> (R)-3-Hydroxydodecanoyl-[acyl-carrier protein] + NADP+  (cytosol)
   Genes: WP_033958352.1 or WP_033961961.1

18. 3-hydroxyacyl-[acyl-carrier-protein] dehydratase (n-C12:0) (3HAD120), EC 4.2.1.59
   (R)-3-Hydroxydodecanoyl-[acyl-carrier protein] => H2O + Trans-Dodec-2-enoyl-[acyl-carrier protein]  (cytosol)
   Genes: WP_033959445.1

19. Enoyl-[acyl-carrier-protein] reductase (NADH) (n-C12:0) (EAR120x), EC 2.3.1.-
   H+ + NADH + Trans-Dodec-2-enoyl-[acyl-carrier protein] => Dodecanoyl-ACP (n-C12:0ACP) + NAD+  (cytosol)
   Genes: WP_033956615.1 or WP_033961831.1

20. 3-oxoacyl-[acyl-carrier-protein] synthase (n-C14:0) (3OAS140), EC 2.3.1.86
   Dodecanoyl-ACP (n-C12:0ACP) + H+ + Malonyl-[acyl-carrier protein] => 3-Oxotetradecanoyl-[acyl-carrier protein] + Acyl carrier protein + CO2  (cytosol)
   Genes: WP_033959184.1 or WP_033959403.1 or WP_033959444.1 or WP_033960427.1 or WP_033961437.1

21. 3-oxoacyl-[acyl-carrier-protein] reductase (n-C14:0) (3OAR140), EC 2.3.1.86
   3-Oxotetradecanoyl-[acyl-carrier protein] + H+ + NADPH <=> (R)-3-Hydroxytetradecanoyl-[acyl-carrier protein] + NADP+  (cytosol)
   Genes: WP_033958352.1 or WP_033961961.1

22. 3-hydroxyacyl-[acyl-carrier-protein] dehydratase (n-C14:0) (3HAD140), EC 4.2.1.59
   (R)-3-Hydroxytetradecanoyl-[acyl-carrier protein] => H2O + Trans-Tetradec-2-enoyl-[acyl-carrier protein]  (cytosol)
   Genes: WP_033959445.1

23. Enoyl-[acyl-carrier-protein] reductase (NADH) (n-C14:0) (EAR140x), EC 2.3.1.-
   H+ + NADH + Trans-Tetradec-2-enoyl-[acyl-carrier protein] => Myristoyl-ACP (n-C14:0ACP) + NAD+  (cytosol)
   Genes: WP_033956615.1 or WP_033961831.1

24. 3-oxoacyl-[acyl-carrier-protein] synthase (n-C16:0) (3OAS160), EC 2.3.1.86
   H+ + Malonyl-[acyl-carrier protein] + Myristoyl-ACP (n-C14:0ACP) => 3-Oxohexadecanoyl-[acyl-carrier protein] + Acyl carrier protein + CO2  (cytosol)
   Genes: WP_033959184.1 or WP_033959403.1 or WP_033959444.1 or WP_033960427.1 or WP_033961437.1

25. 3-oxoacyl-[acyl-carrier-protein] reductase (n-C16:0) (3OAR160), EC 2.3.1.86
   3-Oxohexadecanoyl-[acyl-carrier protein] + H+ + NADPH <=> R-3-hydroxypalmitoyl-[acyl-carrier protein] + NADP+  (cytosol)
   Genes: WP_033958352.1 or WP_033961961.1

26. 3-hydroxyacyl-[acyl-carrier-protein] dehydratase (n-C16:0) (3HAD160), EC 4.2.1.59
   R-3-hydroxypalmitoyl-[acyl-carrier protein] => H2O + Trans-Hexadec-2-enoyl-[acyl-carrier protein]  (cytosol)
   Genes: WP_033959445.1

27. Enoyl-[acyl-carrier-protein] reductase (NADH) (n-C16:0) (EAR160x), EC 1.3.1.9
   H+ + NADH + Trans-Hexadec-2-enoyl-[acyl-carrier protein] => NAD+ + Palmitoyl-ACP (n-C16:0ACP)  (cytosol)
   Genes: WP_033956615.1 or WP_033961831.1

28. 3-oxoacyl-[acyl-carrier-protein] synthase (n-C18:0) (3OAS180), EC 2.3.1.41
   H+ + Malonyl-[acyl-carrier protein] + Palmitoyl-ACP (n-C16:0ACP) => 3-Oxooctadecanoyl-[acyl-carrier protein] + Acyl carrier protein + CO2  (cytosol)
   Genes: WP_033959184.1 or WP_033959403.1 or WP_033959444.1 or WP_033960427.1 or WP_033961437.1

29. 3-oxoacyl-[acyl-carrier-protein] reductase (n-C18:0) (3OAR180), EC 1.1.1.100
   3-Oxooctadecanoyl-[acyl-carrier protein] + H+ + NADPH <=> (R)-3-Hydroxyoctadecanoyl-[acyl-carrier protein] + NADP+  (cytosol)
   Genes: WP_033958352.1 or WP_033961961.1

30. 3-hydroxyacyl-[acyl-carrier-protein] dehydratase (n-C18:0) (3HAD180), EC 4.2.1.61
   (R)-3-Hydroxyoctadecanoyl-[acyl-carrier protein] => H2O + Trans-octadec-2-enoyl-[acyl-carrier protein]  (cytosol)
   Genes: WP_033959445.1

31. Enoyl-[acyl-carrier-protein] reductase (NADH) (n-C18:0) (EAR180x), EC 1.3.1.9
   H+ + NADH + Trans-octadec-2-enoyl-[acyl-carrier protein] => NAD+ + Octadecanoyl-ACP (n-C18:0ACP)  (cytosol)
   Genes: WP_033956615.1 or WP_033961831.1

32. Enoyl-[acyl-carrier-protein] reductase (NADPH) (n-C18:0) (EAR180y), EC 1.3.1.10
   H+ + NADPH + Trans-octadec-2-enoyl-[acyl-carrier protein] => NADP+ + Octadecanoyl-ACP (n-C18:0ACP)  (cytosol)
   Genes: WP_033961831.1

33. Acyl-[acyl-carrier-protein] synthetase (n-C14:0) (AACPS1), EC 6.2.1.20
   Acyl carrier protein + ATP + Tetradecanoate (n-C14:0) => AMP + Myristoyl-ACP (n-C14:0ACP) + Diphosphate  (cytosol)

34. Fatty-acyl-ACP hydrolase (FA140ACPHi), EC 3.1.2.14
   H2O + Myristoyl-ACP (n-C14:0ACP) => Acyl carrier protein + H+ + Tetradecanoate (n-C14:0)  (cytosol)
   Genes: WP_033957881.1

35. Acyl-[acyl-carrier-protein] synthetase  (n-C18:0) (AACPS6), EC 6.2.1.20
   Acyl carrier protein + ATP + Octadecanoate (n-C18:0) => AMP + Octadecanoyl-ACP (n-C18:0ACP) + Diphosphate  (cytosol)

36. Acyl-[acyl-carrier-protein] synthetase  (n-C12:0) (AACPS7), EC 6.2.1.
   Acyl carrier protein + ATP + Dodecanoate (n-C12:0) => AMP + Dodecanoyl-ACP (n-C12:0ACP) + Diphosphate  (cytosol)

37. Fatty-acyl-ACP hydrolase (FA120ACPHi), EC 3.1.2.21
   Dodecanoyl-ACP (n-C12:0ACP) + H2O => Acyl carrier protein + Dodecanoate (n-C12:0) + H+  (cytosol)
   Genes: WP_033957881.1

38. Acyl-[acyl-carrier-protein] synthetase  (n-C10:0) (AACPS8), EC 6.2.1.20
   Acyl carrier protein + ATP + Decanoate (n-C10:0) => AMP + Decanoyl-ACP (n-C10:0ACP) + Diphosphate  (cytosol)

39. Fatty-acyl-ACP hydrolase (FA100ACPHi), EC 3.1.2.21
   Decanoyl-ACP (n-C10:0ACP) + H2O => Acyl carrier protein + Decanoate (n-C10:0) + H+  (cytosol)
   Genes: WP_033957881.1

40. Acyl-[acyl-carrier-protein] synthetase  (n-C8:0) (AACPS9), EC 6.2.1.
   Acyl carrier protein + ATP + Octanoate (n-C8:0) => AMP + Octanoyl-ACP (n-C8:0ACP) + Diphosphate  (cytosol)

41. Fatty-acyl-ACP hydrolase (FA80ACPHi), EC 3.1.2.21
   H2O + Octanoyl-ACP (n-C8:0ACP) => Acyl carrier protein + H+ + Octanoate (n-C8:0)  (cytosol)
   Genes: WP_033957881.1

42. Fatty-acyl-ACP hydrolase (FA160ACPHi), EC 3.1.2.14
   H2O + Palmitoyl-ACP (n-C16:0ACP) => Acyl carrier protein + H+ + Hexadecanoate (n-C16:0)  (cytosol)
   Genes: WP_033957881.1

43. Enoyl-[acyl-carrier-protein] reductase (NADPH) (n-C16:0) (EAR160y), EC 1.3.1.10
   H+ + NADPH + Trans-Hexadec-2-enoyl-[acyl-carrier protein] => NADP+ + Palmitoyl-ACP (n-C16:0ACP)  (cytosol)
   Genes: WP_033961831.1

44. Enoyl-[acyl-carrier-protein] reductase (NADPH) (n-C14:0) (EAR140y), EC 2.3.1.86
   H+ + NADPH + Trans-Tetradec-2-enoyl-[acyl-carrier protein] => Myristoyl-ACP (n-C14:0ACP) + NADP+  (cytosol)
   Genes: WP_033961831.1

45. Enoyl-[acyl-carrier-protein] reductase (NADPH) (n-C12:0) (EAR120y), EC 2.3.1.86
   H+ + NADPH + Trans-Dodec-2-enoyl-[acyl-carrier protein] => Dodecanoyl-ACP (n-C12:0ACP) + NADP+  (cytosol)
   Genes: WP_033961831.1

46. Enoyl-[acyl-carrier-protein] reductase (NADPH) (n-C10:0) (EAR100y), EC 2.3.1.86
   H+ + NADPH + Trans-Dec-2-enoyl-[acyl-carrier protein] => Decanoyl-ACP (n-C10:0ACP) + NADP+  (cytosol)
   Genes: WP_033961831.1

47. Trans-2-decenoyl-ACP isomerase (T2DECAI)
   Trans-Dec-2-enoyl-[acyl-carrier protein] <=> Cis-dec-3-enoyl-[acyl-carrier protein] (n-C10:1)  (cytosol)
   Genes: WP_033959445.1

48. 3-oxoacyl-[acyl-carrier-protein] synthase (n-C12:1) (3OAS121), EC 2.3.1.41
   Cis-dec-3-enoyl-[acyl-carrier protein] (n-C10:1) + H+ + Malonyl-[acyl-carrier protein] => 3-oxo-cis-dodec-5-enoyl-[acyl-carrier protein] + Acyl carrier protein + CO2  (cytosol)
   Genes: WP_033959184.1 or WP_033959403.1 or WP_033959444.1 or WP_033960427.1 or WP_033961437.1

49. 3-oxoacyl-[acyl-carrier-protein] reductase (n-C12:1) (3OAR121), EC 1.1.1.100
   3-oxo-cis-dodec-5-enoyl-[acyl-carrier protein] + H+ + NADPH => (R)-3-hydroxy-cis-dodec-5-enoyl-[acyl-carrier protein] + NADP+  (cytosol)
   Genes: WP_033958352.1 or WP_033961961.1

50. 3-hydroxyacyl-[acyl-carrier-protein] dehydratase (n-C12:1) (3HAD121), EC 4.2.1.61
   (R)-3-hydroxy-cis-dodec-5-enoyl-[acyl-carrier protein] => H2O + Trans-3-cis-5-dodecenoyl-[acyl-carrier protein]  (cytosol)
   Genes: WP_033959445.1

51. Enoyl-[acyl-carrier-protein] reductase (NADH) (n-C12:1) (EAR121x), EC 1.3.1.9
   H+ + NADH + Trans-3-cis-5-dodecenoyl-[acyl-carrier protein] => Cis-dodec-5-enoyl-[acyl-carrier protein] (n-C12:1) + NAD+  (cytosol)
   Genes: WP_033956615.1 or WP_033961831.1

52. 3-oxoacyl-[acyl-carrier-protein] synthase (n-C14:1) (3OAS141), EC 2.3.1.41
   Cis-dodec-5-enoyl-[acyl-carrier protein] (n-C12:1) + H+ + Malonyl-[acyl-carrier protein] => 3-oxo-cis-myristol-7-eoyl-[acyl-carrier protein] + Acyl carrier protein + CO2  (cytosol)
   Genes: WP_033959184.1 or WP_033959403.1 or WP_033959444.1 or WP_033960427.1 or WP_033961437.1

53. 3-oxoacyl-[acyl-carrier-protein] reductase (n-C14:1) (3OAR141), EC 1.1.1.100
   3-oxo-cis-myristol-7-eoyl-[acyl-carrier protein] + H+ + NADPH => (R)-3-hydroxy-cis-myristol-7-eoyl-[acyl-carrier protein] + NADP+  (cytosol)
   Genes: WP_033958352.1 or WP_033961961.1

54. 3-hydroxyacyl-[acyl-carrier-protein] dehydratase (n-C14:1) (3HAD141), EC 4.2.1.61
   (R)-3-hydroxy-cis-myristol-7-eoyl-[acyl-carrier protein] => H2O + Trans-3-cis-7-myristoleoyl-[acyl-carrier protein]  (cytosol)
   Genes: WP_033959445.1

55. Enoyl-[acyl-carrier-protein] reductase (NADH) (n-C14:1) (EAR141x), EC 1.3.1.9
   H+ + NADH + Trans-3-cis-7-myristoleoyl-[acyl-carrier protein] => NAD+ + Cis-tetradec-7-enoyl-[acyl-carrier protein] (n-C14:1)  (cytosol)
   Genes: WP_033956615.1 or WP_033961831.1

56. 3-oxoacyl-[acyl-carrier-protein] synthase (n-C16:1) (3OAS161), EC 2.3.1.41
   H+ + Malonyl-[acyl-carrier protein] + Cis-tetradec-7-enoyl-[acyl-carrier protein] (n-C14:1) => 3-oxo-cis-palm-9-eoyl-[acyl-carrier protein] + Acyl carrier protein + CO2  (cytosol)
   Genes: WP_033959184.1 or WP_033959403.1 or WP_033959444.1 or WP_033960427.1 or WP_033961437.1

57. 3-oxoacyl-[acyl-carrier-protein] reductase (n-C16:1) (3OAR161), EC 1.1.1.100
   3-oxo-cis-palm-9-eoyl-[acyl-carrier protein] + H+ + NADPH => (R)-3-hydroxy-cis-palm-9-eoyl-[acyl-carrier protein] + NADP+  (cytosol)
   Genes: WP_033958352.1 or WP_033961961.1

58. 3-hydroxyacyl-[acyl-carrier-protein] dehydratase (n-C16:1) (3HAD161), EC 4.2.1.61
   (R)-3-hydroxy-cis-palm-9-eoyl-[acyl-carrier protein] => H2O + Trans-3-cis-9-palmitoleoyl-[acyl-carrier protein]  (cytosol)
   Genes: WP_033959445.1

59. Enoyl-[acyl-carrier-protein] reductase (NADH) (n-C16:1) (EAR161x), EC 1.3.1.9
   H+ + NADH + Trans-3-cis-9-palmitoleoyl-[acyl-carrier protein] => Cis-hexadec-9-enoyl-[acyl-carrier protein] (n-C16:1) + NAD+  (cytosol)
   Genes: WP_033956615.1 or WP_033961831.1

60. 3-oxoacyl-[acyl-carrier-protein] synthase (n-C18:1) (3OAS181), EC 2.3.1.179
   H+ + Cis-hexadec-9-enoyl-[acyl-carrier protein] (n-C16:1) + Malonyl-[acyl-carrier protein] => 3-oxo-cis-vacc-11-enoyl-[acyl-carrier protein] + Acyl carrier protein + CO2  (cytosol)
   Genes: WP_033959184.1 or WP_033959403.1 or WP_033960427.1 or WP_033961437.1

61. 3-oxoacyl-[acyl-carrier-protein] reductase (n-C18:1) (3OAR181), EC 1.1.1.100
   3-oxo-cis-vacc-11-enoyl-[acyl-carrier protein] + H+ + NADPH => (R)-3-hydroxy-cis-vacc-11-enoyl-[acyl-carrier protein] + NADP+  (cytosol)
   Genes: WP_033958352.1 or WP_033961961.1

62. 3-hydroxyacyl-[acyl-carrier-protein] dehydratase (n-C18:1) (3HAD181), EC 4.2.1.61
   (R)-3-hydroxy-cis-vacc-11-enoyl-[acyl-carrier protein] => H2O + Trans-3-cis-11-vacceoyl-[acyl-carrier protein]  (cytosol)
   Genes: WP_033959445.1

63. Enoyl-[acyl-carrier-protein] reductase (NADH) (n-C18:1) (EAR181x), EC 1.3.1.9
   H+ + NADH + Trans-3-cis-11-vacceoyl-[acyl-carrier protein] => NAD+ + Cis-octadec-11-enoyl-[acyl-carrier protein] (n-C18:1)  (cytosol)
   Genes: WP_033956615.1 or WP_033961831.1

64. Enoyl-[acyl-carrier-protein] reductase (NADPH) (n-C18:1) (EAR181y), EC 1.3.1.10
   H+ + NADPH + Trans-3-cis-11-vacceoyl-[acyl-carrier protein] => NADP+ + Cis-octadec-11-enoyl-[acyl-carrier protein] (n-C18:1)  (cytosol)
   Genes: WP_033961831.1

65. Fatty-acyl-ACP hydrolase (FA161ACPHi), EC 3.1.2.14
   H2O + Cis-hexadec-9-enoyl-[acyl-carrier protein] (n-C16:1) => Acyl carrier protein + H+ + Hexadecenoate (n-C16:1)  (cytosol)
   Genes: WP_033957881.1

66. Enoyl-[acyl-carrier-protein] reductase (NADPH) (n-C16:1) (EAR161y), EC 1.3.1.10
   H+ + NADPH + Trans-3-cis-9-palmitoleoyl-[acyl-carrier protein] => Cis-hexadec-9-enoyl-[acyl-carrier protein] (n-C16:1) + NADP+  (cytosol)
   Genes: WP_033961831.1

67. Fatty-acyl-ACP hydrolase (FA141ACPHi), EC 3.1.2.14
   H2O + Cis-tetradec-7-enoyl-[acyl-carrier protein] (n-C14:1) => Acyl carrier protein + H+ + Tetradecenoate (n-C14:1)  (cytosol)
   Genes: WP_033957881.1

68. Enoyl-[acyl-carrier-protein] reductase (NADPH) (n-C14:1) (EAR141y), EC 1.3.1.10
   H+ + NADPH + Trans-3-cis-7-myristoleoyl-[acyl-carrier protein] => NADP+ + Cis-tetradec-7-enoyl-[acyl-carrier protein] (n-C14:1)  (cytosol)
   Genes: WP_033961831.1

69. Enoyl-[acyl-carrier-protein] reductase (NADPH) (n-C12:1) (EAR121y), EC 1.3.1.10
   H+ + NADPH + Trans-3-cis-5-dodecenoyl-[acyl-carrier protein] => Cis-dodec-5-enoyl-[acyl-carrier protein] (n-C12:1) + NADP+  (cytosol)
   Genes: WP_033961831.1

70. Enoyl-[acyl-carrier-protein] reductase (NADPH) (n-C8:0) (EAR80y), EC 2.3.1.86
   H+ + NADPH + Trans-Oct-2-enoyl-[acyl-carrier protein] => NADP+ + Octanoyl-ACP (n-C8:0ACP)  (cytosol)
   Genes: WP_033961831.1

71. Enoyl-[acyl-carrier-protein] reductase (NADPH) (n-C6:0) (EAR60y), EC 2.3.1.86
   H+ + NADPH + Trans-Hex-2-enoyl-[acyl-carrier protein] => Hexanoyl-ACP (n-C6:0ACP) + NADP+  (cytosol)
   Genes: WP_033961831.1

72. Enoyl-[acyl-carrier-protein] reductase (NADPH) (n-C4:0) (EAR40y), EC 2.3.1.86
   But-2-enoyl-[acyl-carrier protein] + H+ + NADPH => Butyryl-ACP (n-C4:0ACP) + NADP+  (cytosol)
   Genes: WP_033961831.1

73. D-alanine-D-alanine ligase (reversible) (ALAALAr), EC 6.3.2.4
   2 D-Alanine + ATP <=> ADP + D-Alanyl-D-alanine + H+ + Phosphate  (cytosol)
   Genes: WP_033959218.1

74. UDP-N-acetylmuramoyl-L-alanyl-D-glutamyl-meso-2,6-diaminopimeloyl-D-alanyl-D-alanine synthetase (UGMDDS), EC 6.3.2.10
   D-Alanyl-D-alanine + ATP + UDP-N-acetylmuramoyl-L-alanyl-D-gamma-glutamyl-meso-2,6-diaminopimelate => ADP + H+ + Phosphate + UDP-N-acetylmuramoyl-L-alanyl-D-glutamyl-meso-2,6-diaminopimeloyl-D-alanyl-D-alanine  (cytosol)
   Genes: WP_033959294.1

75. Phospho-N-acetylmuramoyl-pentapeptide-transferase (meso-2,6-diaminopimelate) (PAPPT3), EC 2.7.8.13
   Undecaprenyl phosphate + UDP-N-acetylmuramoyl-L-alanyl-D-glutamyl-meso-2,6-diaminopimeloyl-D-alanyl-D-alanine => Undecaprenyl-diphospho-N-acetylmuramoyl-L-alanyl-D-glutamyl-meso-2,6-diaminopimeloyl-D-alanyl-D-alanine + UMP  (cytosol)
   Genes: WP_033960075.1

76. UDP-N-acetylglucosamine-N-acetylmuramyl-(pentapeptide)pyrophosphoryl-undecaprenol N-acetylglucosamine transferase (UAGPT3), EC 2.4.1.227
   UDP-N-acetyl-D-glucosamine + Undecaprenyl-diphospho-N-acetylmuramoyl-L-alanyl-D-glutamyl-meso-2,6-diaminopimeloyl-D-alanyl-D-alanine => H+ + Undecaprenyl-diphospho-N-acetylmuramoyl-(N-acetylglucosamine)-L-ala-D-glu-meso-2,6-diaminopimeloyl-D-ala-D-ala + UDP  (cytosol)
   Genes: WP_033960078.1

77. Fatty-acid-CoA thioesterase (decanoate) (FACOAE100), EC 3.1.2.2
   Decanoyl-CoA (n-C10:0CoA) + H2O => CoA + Decanoate (n-C10:0) + H+  (cytosol)
   Genes: WP_033960009.1

78. Fatty-acid-CoA thioesterase (octanoate) (FACOAE80)
   H2O + Octanoyl-CoA (n-C8:0CoA) => CoA + H+ + Octanoate (n-C8:0)  (cytosol)
   Genes: WP_033960009.1

79. Fatty-acid-CoA ligase (dodecanoate transport via vectoral Co-A coupling) (FACOAL120t2pp)
   ATP [cytosol] + CoA [cytosol] + Dodecanoate (n-C12:0) [periplasm] + H+ [periplasm] => AMP [cytosol] + Dodecanoyl-CoA (n-C12:0CoA) [cytosol] + H+ [cytosol] + Diphosphate [cytosol]
   Genes: WP_033960508.1

80. Fatty-acid-CoA thioesterase (dodecanoate) (FACOAE120), EC 3.1.2.2
   Dodecanoyl-CoA (n-C12:0CoA) + H2O => CoA + Dodecanoate (n-C12:0) + H+  (cytosol)
   Genes: WP_033960009.1

81. Fatty-acid-CoA ligase (tetradecanoate transport via vectoral Co-A coupling) (FACOAL140t2pp)
   ATP [cytosol] + CoA [cytosol] + H+ [periplasm] + Tetradecanoate (n-C14:0) [periplasm] => AMP [cytosol] + H+ [cytosol] + Diphosphate [cytosol] + Tetradecanoyl-CoA (n-C14:0CoA) [cytosol]
   Genes: WP_033960508.1

82. Fatty-acid-CoA thioesterase (tetradecanoate) (FACOAE140), EC 3.1.2.2
   H2O + Tetradecanoyl-CoA (n-C14:0CoA) => CoA + H+ + Tetradecanoate (n-C14:0)  (cytosol)
   Genes: WP_033959640.1 or WP_033960009.1

83. Fatty-acid-CoA ligase (tetradecenoate transport via vectoral Co-A coupling) (FACOAL141t2pp)
   ATP [cytosol] + CoA [cytosol] + H+ [periplasm] + Tetradecenoate (n-C14:1) [periplasm] => AMP [cytosol] + H+ [cytosol] + Diphosphate [cytosol] + Tetradecenoyl-CoA (n-C14:1CoA) [cytosol]
   Genes: WP_033960508.1

84. Fatty-acid-CoA thioesterase (tetradecenoate) (FACOAE141)
   H2O + Tetradecenoyl-CoA (n-C14:1CoA) => CoA + H+ + Tetradecenoate (n-C14:1)  (cytosol)
   Genes: WP_033960009.1

85. Fatty-acid-CoA ligase (hexadecanoate transport via vectoral Co-A coupling) (FACOAL160t2pp)
   ATP [cytosol] + CoA [cytosol] + H+ [periplasm] + Hexadecanoate (n-C16:0) [periplasm] => AMP [cytosol] + H+ [cytosol] + Palmitoyl-CoA (n-C16:0CoA) [cytosol] + Diphosphate [cytosol]
   Genes: WP_033960508.1

86. Fatty-acid-CoA thioesterase (hexadecanoate) (FACOAE160), EC 3.1.2.22
   H2O + Palmitoyl-CoA (n-C16:0CoA) => CoA + H+ + Hexadecanoate (n-C16:0)  (cytosol)
   Genes: WP_033959640.1 or WP_033960009.1

87. Fatty-acid-CoA ligase (hexadecenoate transport via vectoral Co-A coupling) (FACOAL161t2pp)
   ATP [cytosol] + CoA [cytosol] + H+ [periplasm] + Hexadecenoate (n-C16:1) [periplasm] => AMP [cytosol] + H+ [cytosol] + Hexadecenoyl-CoA (n-C16:1CoA) [cytosol] + Diphosphate [cytosol]
   Genes: WP_033960508.1

88. Fatty-acid-CoA thioesterase (hexadecenoate) (FACOAE161)
   H2O + Hexadecenoyl-CoA (n-C16:1CoA) => CoA + H+ + Hexadecenoate (n-C16:1)  (cytosol)
   Genes: WP_033959640.1 or WP_033960009.1

89. Fatty-acid-CoA ligase (octadecanoate transport via vectoral Co-A coupling) (FACOAL180t2pp)
   ATP [cytosol] + CoA [cytosol] + H+ [periplasm] + Octadecanoate (n-C18:0) [periplasm] => AMP [cytosol] + H+ [cytosol] + Diphosphate [cytosol] + Stearoyl-CoA (n-C18:0CoA) [cytosol]
   Genes: WP_033960508.1

90. Fatty-acid-CoA thioesterase (octadecanoate) (FACOAE180), EC 3.1.2.2
   H2O + Stearoyl-CoA (n-C18:0CoA) => CoA + H+ + Octadecanoate (n-C18:0)  (cytosol)
   Genes: WP_033960009.1

91. Fatty-acid-CoA ligase (octadecenoate transport via vectoral Co-A coupling) (FACOAL181t2pp)
   ATP [cytosol] + CoA [cytosol] + H+ [periplasm] + Octadecenoate (n-C18:1) [periplasm] => AMP [cytosol] + H+ [cytosol] + Octadecenoyl-CoA (n-C18:1CoA) [cytosol] + Diphosphate [cytosol]
   Genes: WP_033960508.1

92. Fatty-acid-CoA thioesterase (octadecenoate) (FACOAE181)
   H2O + Octadecenoyl-CoA (n-C18:1CoA) => CoA + H+ + Octadecenoate (n-C18:1)  (cytosol)
   Genes: WP_033960009.1

93. Fatty-acid-CoA ligase (hexanoate transport via vectoral Co-A coupling) (FACOAL60t2pp)
   ATP [cytosol] + CoA [cytosol] + H+ [periplasm] + Hexanoate (n-C6:0) [periplasm] => AMP [cytosol] + H+ [cytosol] + Hexanoyl-CoA (n-C6:0CoA) [cytosol] + Diphosphate [cytosol]
   Genes: WP_033960508.1

94. Fatty-acid-CoA thioesterase (hexanoate) (FACOAE60)
   H2O + Hexanoyl-CoA (n-C6:0CoA) => CoA + H+ + Hexanoate (n-C6:0)  (cytosol)
   Genes: WP_033960009.1

95. Glucosamine-1-phosphate N-acetyltransferase (G1PACT), EC 2.3.1.157
   Acetyl-CoA + D-Glucosamine 1-phosphate => N-Acetyl-D-glucosamine 1-phosphate + CoA + H+  (cytosol)
   Genes: WP_033961583.1

96. UDP-N-acetylglucosamine diphosphorylase (UAGDP), EC 2.7.7.23
   N-Acetyl-D-glucosamine 1-phosphate + H+ + UTP => Diphosphate + UDP-N-acetyl-D-glucosamine  (cytosol)
   Genes: WP_033961583.1

97. UDP-N-acetylglucosamine 1-carboxyvinyltransferase (UAGCVT), EC 2.5.1.7
   Phosphoenolpyruvate + UDP-N-acetyl-D-glucosamine => Phosphate + UDP-N-acetyl-3-O-(1-carboxyvinyl)-D-glucosamine  (cytosol)
   Genes: WP_033961713.1

98. UDP-N-acetylenolpyruvoylglucosamine reductase (UAPGR), EC 1.3.1.98
   H+ + NADPH + UDP-N-acetyl-3-O-(1-carboxyvinyl)-D-glucosamine => NADP+ + UDP-N-acetylmuramate  (cytosol)
   Genes: WP_033960960.1

99. UDP-N-acetylmuramoyl-L-alanine synthetase (UAMAS), EC 6.3.2.8
   L-Alanine + ATP + UDP-N-acetylmuramate => ADP + H+ + Phosphate + UDP-N-acetylmuramoyl-L-alanine  (cytosol)
   Genes: WP_033960079.1

100. UDP-N-acetylmuramoyl-L-alanyl-D-glutamate synthetase (UAMAGS), EC 6.3.2.9
   ATP + D-Glutamate + UDP-N-acetylmuramoyl-L-alanine => ADP + H+ + Phosphate + UDP-N-acetylmuramoyl-L-alanyl-D-glutamate  (cytosol)
   Genes: WP_033960076.1

101. UDP-N-acetylmuramoyl-L-alanyl-D-glutamyl-meso-2,6-diaminopimelate synthetase (UAAGDS), EC 6.3.2.13
   Meso-2,6-Diaminoheptanedioate + ATP + UDP-N-acetylmuramoyl-L-alanyl-D-glutamate => ADP + H+ + Phosphate + UDP-N-acetylmuramoyl-L-alanyl-D-gamma-glutamyl-meso-2,6-diaminopimelate  (cytosol)
   Genes: WP_033960074.1

102. Alpha-D-glucose cytidylyltransferase (G1PCTYT), EC 2.7.7.33
   CTP + D-Glucose 1-phosphate + H+ <=> Diphosphate + CDP-glucose  (cytosol)

103. CDP glucose 4 6 dehydratase (CDPGLC46DH), EC 4.2.1.45
   CDP-glucose => H2O + CDP-4-dehydro-6-deoxy-D-glucose  (cytosol)

104. CDP 4 dehydro 6 deoxyglucose reductase (CDP4D6DGLCRx)
   H+ + NADH + CDP-4-dehydro-6-deoxy-D-glucose => H2O + NAD+ + CDP-4-dehydro-3-6-dideoxy-D-glucose  (cytosol)

105. CDP abequose synthase (CDPABEQS)
   H+ + NADH + CDP-4-dehydro-3-6-dideoxy-D-glucose => NAD+ + CDP-abequose  (cytosol)

106. Glucose-1-phosphate thymidylyltransferase (G1PTT), EC 2.7.7.24
   DTTP + D-Glucose 1-phosphate + H+ => DTDPglucose + Diphosphate  (cytosol)
   Genes: WP_033956552.1 or WP_033960094.1

107. DTDPglucose 4,6-dehydratase (TDPGDH), EC 4.2.1.46
   DTDPglucose => DTDP-4-dehydro-6-deoxy-D-glucose + H2O  (cytosol)
   Genes: WP_033956550.1 or WP_033960092.1

108. DTDP-4-dehydrorhamnose 3,5-epimerase (TDPDRE), EC 5.1.3.13
   DTDP-4-dehydro-6-deoxy-D-glucose => DTDP-4-dehydro-6-deoxy-L-mannose  (cytosol)
   Genes: WP_033959524.1

109. DTDP-4-dehydrorhamnose reductase (TDPDRR), EC 1.1.1.133
   DTDP-4-dehydro-6-deoxy-L-mannose + H+ + NADPH => DTDP-L-rhamnose + NADP+  (cytosol)
   Genes: WP_033959525.1

110. UTP-glucose-1-phosphate uridylyltransferase (irreversible) (GALUi), EC 2.7.7.9
   D-Glucose 1-phosphate + H+ + UTP => Diphosphate + UDPglucose  (cytosol)
   Genes: WP_033959632.1

111. UDPglucose 6-dehydrogenase (UDPGD), EC 1.1.1.22
   H2O + 2 NAD+ + UDPglucose => 3 H+ + 2 NADH + UDP-D-glucuronate  (cytosol)
   Genes: WP_033959561.1

112. Glutamine-fructose-6-phosphate transaminase (GF6PTA), EC 2.6.1.16
   D-Fructose 6-phosphate + L-Glutamine => D-Glucosamine 6-phosphate + L-Glutamate  (cytosol)
   Genes: WP_033959804.1

113. Phosphoglucosamine mutase (PGAMT), EC 5.4.2.10
   D-Glucosamine 1-phosphate <=> D-Glucosamine 6-phosphate  (cytosol)

114. Glutamate racemase (GLUR), EC 5.1.1.3
   D-Glutamate <=> L-Glutamate  (cytosol)
   Genes: WP_033957780.1

115. O-antigen Acetyl-Transferase (OACT)
   Acetyl-CoA + Undecaprenyl diphosphate galactose-rhamnose-mannose-abequose => CoA + Undecaprenyl diphosphate galactose-rhamnose-mannose-abequose-acetyl  (cytosol)

116. Undecaprenyl-diphosphatase (UDCPDP)
   H2O + Undecaprenyl diphosphate => H+ + Phosphate + Undecaprenyl phosphate  (cytosol)
   Genes: WP_033959876.1

117. Undecaprenyl-diphosphatase (periplasm) (UDCPDPex)
   H2O + Undecaprenyl diphosphate => H+ + Phosphate + Undecaprenyl phosphate  (extracellular space)
   Genes: WP_033959876.1

118. GDP-mannose phyrophosphatase (GDPMNP), EC 3.6.1.21
   GDP-D-mannose + H2O => GMP + 2 H+ + D-Mannose 1-phosphate  (cytosol)
   Genes: WP_033958100.1

119. Mannose-1-phosphate guanylyltransferase (GDP) (MAN1PT2), EC 2.7.7.22
   GDP + H+ + D-Mannose 1-phosphate => GDP-D-mannose + Phosphate  (cytosol)
   Genes: WP_033959274.1

Genes: WP_033959445.1, WP_033958352.1, WP_033961961.1, WP_033959184.1, WP_033959403.1, WP_033959444.1, WP_033960427.1, WP_033961437.1, WP_033959218.1, WP_033956615.1, WP_033961831.1, WP_033957881.1, WP_033960009.1, WP_033959640.1, WP_033960508.1, WP_033961583.1, WP_033956552.1, WP_033960094.1, WP_033959632.1, WP_033958100.1, WP_033959804.1, WP_033957780.1, WP_033959274.1, WP_033960075.1, WP_033959524.1, WP_033959525.1, WP_033956550.1, WP_033960092.1, WP_033960074.1, WP_033961713.1, WP_033960078.1, WP_033960076.1, WP_033960079.1, WP_033960960.1, WP_033959876.1, WP_033959561.1, WP_033959294.1